Organism: Acidipropionibacterium jensenii. Proteins placed by automatic annotation (unreviewed entries).

Member: enoyl-[acyl-carrier-protein] reductase (NADH) (EC 1.3.1.9). Genes: inhA (NCTC13652_02601, A0A448P2E9)
  a 2,3-saturated acyl-[ACP] + NAD(+) = a (2E)-enoyl-[ACP] + NADH + H(+) [RHEA:10240]

Pathway: mycolic acid biosynthesis (lipid metabolism) in Acidipropionibacterium jensenii.
